# PTHLH
Organism: Macaca mulatta

Receptors in cell-cell communication lists:
- PTH1R: listed by ConnectomeDB2025; inferred from the human pair; PMID 8702701, 9108031
- PTH2R: listed by ConnectomeDB2025; inferred from the human pair; PMID 8702701